Organism: Proteus myxofaciens ATCC 19692. Proteins placed by automatic annotation (unreviewed entries).

Sub-pathway: FMN from riboflavin (ATP route)
Step 1 of 1: riboflavin kinase (EC 2.7.1.26); FAD synthase (EC 2.7.7.2). Genes: M983_2248 (A0A198FN50)
  riboflavin + ATP = FMN + ADP + H(+) [RHEA:14357]
  FMN + ATP + H(+) = FAD + diphosphate [RHEA:17237]

Pathway: FMN biosynthesis (cofactor biosynthesis) in Proteus myxofaciens ATCC 19692.
